Polyketide sugar unit biosynthesis - Chitinophaga oryzae
KEGG pathway coy00523
Organism: Chitinophaga oryzae (Prokaryotes > Bacteria > Bacteroidota > Chitinophaga)
Projected from a reference pathway through KEGG orthologs, so not all of it need apply to this organism.
Class: Metabolism > Metabolism of terpenoids and polyketides

[dTDP-L-Rha biosynthesis, Glc-1P => dTDP-L-Rha (module M00793, complete in this genome)]
1) D-Glucose 1-phosphate => dTDP-glucose. dTTP + D-Glucose 1-phosphate <=> Diphosphate + dTDP-glucose (R02328, EC 2.7.7.24). Catalysed by glucose-1-phosphate thymidylyltransferase: rfbA (HF329_28255), HF329_28510.
2) dTDP-glucose => dTDP-4-oxo-6-deoxy-D-glucose. dTDP-glucose <=> dTDP-4-oxo-6-deoxy-D-glucose + H2O (R06513, EC 4.2.1.46). Catalysed by dTDP-glucose 4,6-dehydratase: HF329_21555, rfbB (HF329_21560).
3) dTDP-4-oxo-6-deoxy-D-glucose <=> dTDP-4-dehydro-beta-L-rhamnose (R06514, EC 5.1.3.13). Catalysed by dTDP-4-dehydrorhamnose 3,5-epimerase: rfbC (HF329_21565).
4) dTDP-4-dehydro-beta-L-rhamnose => dTDP-L-rhamnose. dTDP-L-rhamnose + NADP+ <=> dTDP-4-dehydro-beta-L-rhamnose + NADPH + H+ (R02777, EC 1.1.1.133). Catalysed by dTDP-4-dehydrorhamnose reductase: rfbD (HF329_21570), HF329_33450.

[Compounds on the reference map, across all species]
D-Glucose 1-phosphate; dTDP-4-dehydro-beta-L-rhamnose; dTDP-glucose; dTDP-6-deoxy-beta-L-talose; dTDP-L-rhamnose; dTDP-4-amino-4,6-dideoxy-D-glucose; dTDP-D-glucuronate; dTDP-3,4-dioxo-2,6-dideoxy-D-glucose; dTDP-D-fucose; dTDP-4-dimethylamino-4,6-dideoxy-5-C-methyl-D-allose; dTDP-4-oxo-5-C-methyl-L-rhamnose; dTDP-4-amino-4,6-dideoxy-5-C-methyl-D-allose; dTDP-4-oxo-6-deoxy-D-glucose; dTDP-3-oxo-6-deoxy-D-glucose; dTDP-3-oxo-4,6-dideoxy-D-glucose; dTDP-3-amino-3,4,6-trideoxy-D-glucose; dTDP-D-desosamine; dTDP-6-deoxy-D-allose; dTDP-3-methyl-4-oxo-2,6-dideoxy-L-allose; dTDP-L-mycarose; Maltol; dTDP-L-megosamine; dTDP-L-olivose; dTDP-L-oleandrose; dTDP-4-oxo-2,6-dideoxy-D-glucose; dTDP-3-amino-3,6-dideoxy-D-glucose; dTDP-4-oxo-6-deoxy-D-allose; dTDP-4-oxo-2,6-dideoxy-L-mannose; dTDP-4-oxo-2,6-dideoxy-D-allose; dTDP-D-mycaminose; dTDP-3-amino-2,3,6-trideoxy-4-keto-D-glucose; dTDP-5-dimethyl-L-lyxose; dTDP-3-oxo-2,6-dideoxy-D-glucose; dTDP-2,6-dideoxy-D-kanosamine; dTDP-D-angolosamine; dTDP-4-oxo-2,3,6-trideoxy-D-glucose; dTDP-4-amino-2,3,4,6-tetradeoxy-D-glucose; dTDP-D-forosamine; dTDP-3-methyl-4-oxo-2,6-dideoxy-D-glucose; dTDP-3-amino-3,6-dideoxy-alpha-D-galactopyranose; dTDP-3-dimethylamino-3,6-dideoxy-alpha-D-galactopyranose; dTDP-3-dehydro-6-deoxy-alpha-D-galactopyranose; dTDP-3-acetamido-3,6-dideoxy-alpha-D-galactopyranose; dTDP-alpha-D-fucofuranose; dTDP-3-O-methyl-4-oxo-2,6-dideoxy-L-mannose; dTDP-3-N,N-dimethylamino-2,3,6-trideoxy-4-keto-D-glucose; dTDP-3-N,N-dimethylamino-4-oxo-2,3,6-trideoxy-L-allose; dTDP-4-hydroxyamino-4,6-dideoxy-alpha-D-glucose; dTDP-4-deoxy-4-thio-alpha-D-digitoxose; dTDP-3-O-methyl-beta-L-rhamnose; dTDP-4-oxo-alpha-D-xylose; dTDP-4-oxo-2-deoxy-alpha-D-pentos-2-ene; dTDP-4-oxo-2-deoxy-beta-L-xylose; dTDP-4-amino-2,4-dideoxy-beta-L-xylose; dTDP-4-methylamino-2,4-dideoxy-beta-L-xylose; dTDP-4-ethylamino-3-O-methyl-2,4-dideoxy-L-threo-pentopyranose; dTDP-3-methyl-4-oxo-alpha-D-ribopyranose; dTDP-madurosamine

[Modules complete in this genome]
  dTDP-L-Rha biosynthesis, Glc-1P => dTDP-L-Rha (M00793)

[Related pathways]
  Novobiocin biosynthesis; Amino sugar and nucleotide sugar metabolism; Streptomycin biosynthesis; Biosynthesis of enediyne antibiotics
